Lipid metabolism > galactolipid and sulfolipid biosynthesis > digalactosyldiacylglycerol synthase (DGD)
Asparagus officinalis, MapMan bin assignment (PLAZA 5.0)

Identifier: 5.3.3
Parent bin: Lipid metabolism > galactolipid and sulfolipid biosynthesis

Genes assigned to this bin (3):
- evm.TU.AsparagusV1_05.284.V1.1
- evm.TU.AsparagusV1_09.131.V1.1
- evm.TU.AsparagusV1_08.3044.V1.1
